Organism: Aliivibrio fischeri ES114, genome GCF_000011805.1 (Gammaproteobacteria); 2 of 2 orthologous groups of one pathway present.

- AdhE, Succinate-semialdehyde dehydrogenase (COG1012; EC 1.2.1.16): VF_RS04790 (WP_012533913.1, 891 aa), VF_RS08740 (WP_047863497.1, 465 aa), VF_RS11850 (WP_011262692.1, 485 aa), VF_RS18085 (WP_011263743.1, 479 aa)
  (1) succinate semialdehyde + NADP(+) + H2O = succinate + NADPH + 2 H(+). (2) succinate semialdehyde + NAD(+) + H2O = succinate + NADH + 2 H(+)
- PutA, Proline dehydrogenase (COG0506; EC 1.5.5.2): VF_RS17620 (WP_047863332.1, 1049 aa)
  L-proline + a quinone = (S)-1-pyrroline-5-carboxylate + a quinol + H(+)

Pathway or system: Proline degradation.
